Glycerol degradation via glycerol kinase pathway in Stieleria marina

Class: Polyol metabolism. Proteins placed by automatic annotation (unreviewed entries).

Sub-pathway: sn-glycerol 3-phosphate from glycerol
Step 1 of 1: glycerol kinase (EC 2.7.1.30). Genes: glpK_1 (K239x_22280, A0A517NT22)
  glycerol + ATP = sn-glycerol 3-phosphate + ADP + H(+) [RHEA:21644]
